Phenylalanine degradation III

Organism: Panicum hallii var. hallii ("HAL2")
Source: Plant Reactome R-PHH-1119267; GO: L-phenylalanine catabolic process (GO:0006559)

Inferred computationally, by protein orthology, from the curated rice pathway; names of forms and residue numbers follow that pathway's proteins.

Parent pathway: Amino acid catabolism

Steps, following the curated links (steps without a link are placed after those that make their inputs):

Step 1: Conversion of L-Phe into phenylpyruvate utilizing 2-oxo-glutarate
Inputs: L-Phe + 2OG
Outputs: L-Glu + phenylpyruvate
Location: cytosol
Where:
  L-Phe = L-phenylalanine zwitterion
  2OG = 2-oxoglutarate(2-)
  L-Glu = L-glutamate(1-)
  phenylpyruvate = keto-phenylpyruvic acid

Step 2: Conversion of cytosolic phenylpyruvate into phenylacetaldehyde
Inputs: phenylpyruvate
Outputs: CO2 + Phenylacetaldehyde
Location: cytosol
Catalyst: PDC, phenylpyruvate decarboxylase activity (EC 4.1.1.43)
Where:
  PDC = any of GQ55_9G511400, GQ55_2G485300
Follows, from another pathway: aromatic amino acid transferase (in Phenylalanine biosynthesis I)
Leads to: step 3

Step 3: Conversion of cytosolic phenylacetaldehyde into phenylethanol
Inputs: Phenylacetaldehyde + NADH
Outputs: NAD+ + 2-phenylethanol
Location: cytosol
Catalyst: ADH, alcohol dehydrogenase (NAD+) activity (EC 1.1.1.1)
Where:
  ADH = any of GQ55_8G107200, GQ55_1G435500

Genes (4): GQ55_1G435500, GQ55_2G485300, GQ55_8G107200, GQ55_9G511400